Organism: Thioalbus denitrificans. Proteins placed by automatic annotation (unreviewed entries).

Sub-pathway: L-seryl-tRNA(Sec) from L-serine and tRNA(Sec)
Step 1 of 1: serine--tRNA ligase (EC 6.1.1.11). Genes: serS (DFQ59_102300, A0A369CEE9)
  tRNA(Ser) + L-serine + ATP = L-seryl-tRNA(Ser) + AMP + diphosphate + H(+) [RHEA:12292]
  tRNA(Sec) + L-serine + ATP = L-seryl-tRNA(Sec) + AMP + diphosphate + H(+) [RHEA:42580]

Pathway: selenocysteinyl-tRNA(Sec) biosynthesis (aminoacyl-trna biosynthesis) in Thioalbus denitrificans.
